Isoleucine, leucine, valine biosynthesis in Caldimonas brevitalea DSM 7029

Genome GCF_001017435.1 (Betaproteobacteria); 11 of 11 orthologous groups present.

- IlvA, Threonine deaminase (COG1171; EC 4.3.1.19): AAW51_RS23830 (WP_083438543.1, 536 aa), AAW51_RS24200 (WP_047196672.1, 347 aa)
  L-threonine = 2-oxobutanoate + NH4(+)
- IlvB, Acetolactate synthase large subunit (COG0028; EC 2.2.1.6): AAW51_RS09040 (WP_047194350.1, 596 aa), AAW51_RS12015 (WP_047194817.1, 578 aa), AAW51_RS14230 (WP_053013573.1, 599 aa), AAW51_RS16715 (WP_047195509.1, 596 aa)
  2 pyruvate + H(+) = (2S)-2-acetolactate + CO2
- IlvH, Acetolactate synthase small subunit (COG0440; EC 2.2.1.6): AAW51_RS09045 (WP_047194351.1, 163 aa)
  2 pyruvate + H(+) = (2S)-2-acetolactate + CO2
- IlvC, Ketol-acid reductoisomerase (COG0059; EC 1.1.1.86): AAW51_RS09050 (WP_047194352.1, 338 aa)
  (1) (2R)-2,3-dihydroxy-3-methylbutanoate + NADP(+) = (2S)-2-acetolactate + NADPH + H(+). (2) (2R,3R)-2,3-dihydroxy-3-methylpentanoate + NADP(+) = (S)-2-ethyl-2-hydroxy-3-oxobutanoate + NADPH + H(+)
- IlvD, Dihydroxyacid dehydratase (COG0129; EC 4.2.1.9): AAW51_RS07300 (WP_047194073.1, 604 aa), AAW51_RS08600 (WP_047194274.1, 560 aa)
  (2R)-2,3-dihydroxy-3-methylbutanoate = 3-methyl-2-oxobutanoate + H2O
- LeuA, Isopropylmalate synthase (COG0119; EC 2.3.3.13): AAW51_RS09060 (WP_047194354.1, 513 aa), AAW51_RS23355 (WP_047196534.1, 307 aa), AAW51_RS24900 (WP_047196782.1, 566 aa)
  3-methyl-2-oxobutanoate + acetyl-CoA + H2O = (2S)-2-isopropylmalate + CoA + H(+)
- LeuC, 3-isopropylmalate dehydratase large subunit (COG0065; EC 4.2.1.33): AAW51_RS07915 (WP_047194171.1, 469 aa)
  (2R,3S)-3-isopropylmalate = (2S)-2-isopropylmalate
- LeuD, 3-isopropylmalate dehydratase small subunit (COG0066; EC 4.2.1.33): AAW51_RS07920 (WP_047194172.1, 215 aa)
  (2R,3S)-3-isopropylmalate = (2S)-2-isopropylmalate
- IlvE, Branched-chain amino acid aminotransferase (COG0115; EC 2.6.1.42): AAW51_RS04545 (WP_047193642.1, 295 aa), AAW51_RS08585 (WP_047194271.1, 592 aa), AAW51_RS13640 (WP_169788024.1, 611 aa), AAW51_RS16970 (WP_047197943.1, 277 aa), AAW51_RS26550 (WP_047197024.1, 316 aa), AAW51_RS26705 (WP_047197048.1, 307 aa)
  L-leucine + 2-oxoglutarate = 4-methyl-2-oxopentanoate + L-glutamate
- AspB, Alanine aminotransferase (COG0436; EC 2.6.1.2): AAW51_RS07175 (WP_047194054.1, 392 aa), AAW51_RS11790 (WP_047194780.1, 408 aa), AAW51_RS12850 (WP_047194933.1, 404 aa), AAW51_RS15525 (WP_047195331.1, 390 aa), AAW51_RS24230 (WP_047196676.1, 412 aa)
  L-alanine + 2-oxoglutarate = pyruvate + L-glutamate
- TyrB, Aromatic amino acid transferase (COG1448; EC 2.6.1.57): AAW51_RS16155 (WP_047195418.1, 399 aa), AAW51_RS26615 (WP_047197033.1, 397 aa)
  an aromatic L-alpha-amino acid + 2-oxoglutarate = an aromatic oxo-acid + L-glutamate
